Organism: Simplicispira metamorpha. Proteins placed by automatic annotation (unreviewed entries).

Sub-pathway: dUMP from dCTP (dUTP route)
Step 1 of 2: dCTP deaminase (EC 3.5.4.13). Genes: dcd (EV674_10784, A0A4R2ND41)
  dCTP + H2O + H(+) = dUTP + NH4(+) [RHEA:22680]
Step 2 of 2: dUTP diphosphatase (EC 3.6.1.23). Genes: dut (EV674_10279, A0A4R2NFT8)
  dUTP + H2O = dUMP + diphosphate + H(+) [RHEA:10248]

Pathway: dUMP biosynthesis (pyrimidine metabolism) in Simplicispira metamorpha.
